Cell Envelope Biosynthesis in Mycoplasma imitans ATCC 51306
Subsystem of EMBL GEMs Mycoplasma imitans ATCC 51306, a genome-scale metabolic model of Mycoplasma imitans ATCC 51306. It holds 15 reactions.
The model file names no subsystems; reactions are grouped by the subsystem or pathway that their identifiers have in BiGG, VMH, KEGG or MetaCyc, so a group may be only a fragment of its pathway.

- Acyl carrier protein + ATP + Octadecenoate (n-C18:1) → AMP + Cis-octadec-11-enoyl-[acyl-carrier protein] (n-C18:1) + Diphosphate in the cytosol. Acyl-[acyl-carrier-protein] synthetase  (n-C18:1), no gene assigned.
- Acyl carrier protein + ATP + Octadecanoate (n-C18:0) → AMP + Octadecanoyl-ACP (n-C18:0ACP) + Diphosphate in the cytosol. Acyl-[acyl-carrier-protein] synthetase  (n-C18:0) (EC 6.2.1.20), no gene assigned.
- Acyl carrier protein + ATP + Dodecanoate (n-C12:0) → AMP + Dodecanoyl-ACP (n-C12:0ACP) + Diphosphate in the cytosol. Acyl-[acyl-carrier-protein] synthetase  (n-C12:0) (EC 6.2.1.), no gene assigned.
- H2O + Tetradecanoyl-CoA (n-C14:0CoA) → Coenzyme A + H+ + Tetradecanoate (n-C14:0) in the cytosol. Fatty-acid-CoA thioesterase (tetradecanoate) (EC 3.1.2.2), no gene assigned.
- Acyl carrier protein + ATP + Tetradecanoate (n-C14:0) → AMP + Myristoyl-ACP (n-C14:0ACP) + Diphosphate in the cytosol. Acyl-[acyl-carrier-protein] synthetase (n-C14:0) (EC 6.2.1.20), no gene assigned.
- H2O + Palmitoyl-CoA (n-C16:0CoA) → Coenzyme A + H+ + Hexadecanoate (n-C16:0) in the cytosol. Fatty-acid-CoA thioesterase (hexadecanoate) (EC 3.1.2.22), no gene assigned.
- Acyl carrier protein + ATP + Hexadecanoate (n-C16:0) → AMP + Palmitoyl-ACP (n-C16:0ACP) + Diphosphate in the cytosol. Acyl-[acyl-carrier-protein] synthetase  (n-C16:0) (EC 6.2.1.20), no gene assigned.
- ATP [cytosol] + Coenzyme A [cytosol] + H+ [periplasm] + Tetradecenoate (n-C14:1) [periplasm] → AMP [cytosol] + H+ [cytosol] + Diphosphate [cytosol] + Tetradecenoyl-CoA (n-C14:1CoA) [cytosol]. Fatty-acid-CoA ligase (tetradecenoate transport via vectoral Co-A coupling), no gene assigned.
- H2O + Tetradecenoyl-CoA (n-C14:1CoA) → Coenzyme A + H+ + Tetradecenoate (n-C14:1) in the cytosol. Fatty-acid-CoA thioesterase (tetradecenoate), no gene assigned.
- ATP [cytosol] + Coenzyme A [cytosol] + H+ [periplasm] + Hexadecenoate (n-C16:1) [periplasm] → AMP [cytosol] + H+ [cytosol] + Hexadecenoyl-CoA (n-C16:1CoA) [cytosol] + Diphosphate [cytosol]. Fatty-acid-CoA ligase (hexadecenoate transport via vectoral Co-A coupling), no gene assigned.
- H2O + Hexadecenoyl-CoA (n-C16:1CoA) → Coenzyme A + H+ + Hexadecenoate (n-C16:1) in the cytosol. Fatty-acid-CoA thioesterase (hexadecenoate), no gene assigned.
- Acyl carrier protein + ATP + Hexadecenoate (n-C16:1) → AMP + Cis-hexadec-9-enoyl-[acyl-carrier protein] (n-C16:1) + Diphosphate in the cytosol. Acyl-[acyl-carrier-protein] synthetase  (n-C16:1), no gene assigned.
- ATP [cytosol] + Coenzyme A [cytosol] + H+ [periplasm] + Octadecanoate (n-C18:0) [periplasm] → AMP [cytosol] + H+ [cytosol] + Diphosphate [cytosol] + Stearoyl-CoA (n-C18:0CoA) [cytosol]. Fatty-acid-CoA ligase (octadecanoate transport via vectoral Co-A coupling), no gene assigned.
- ATP [cytosol] + Coenzyme A [cytosol] + H+ [periplasm] + Octadecenoate (n-C18:1) [periplasm] → AMP [cytosol] + H+ [cytosol] + Octadecenoyl-CoA (n-C18:1CoA) [cytosol] + Diphosphate [cytosol]. Fatty-acid-CoA ligase (octadecenoate transport via vectoral Co-A coupling), no gene assigned.
- Undecaprenyl-diphospho-N-acetylmuramoyl-(N-acetylglucosamine)-L-ala-D-glu-meso-2,6-diaminopimeloyl-D-ala-D-ala [cytosol] ⇌ Undecaprenyl-diphospho-N-acetylmuramoyl-(N-acetylglucosamine)-L-ala-D-glu-meso-2,6-diaminopimeloyl-D-ala-D-ala [extracellular space]. PBP substrate translocator, no gene assigned.